Steroid hormone biosynthesis in Tetzosporium hominis
Subsystem of 2020506.3 (emmamglass/ProbioticsAndWomensHealth), a genome-scale metabolic model of Tetzosporium hominis. It holds 5 reactions and 3 genes.
The model file names no subsystems; reactions are grouped by the subsystem or pathway that their identifiers have in BiGG, VMH, KEGG or MetaCyc, so a group may be only a fragment of its pathway.
Identifiers like vir:X953_15095 are KEGG genes, often of other species, which seem to stand in for this genome's matching genes.

reaction | equation | compartment | EC | gene rule | PMID
rxn02798_c: Estrone 3-sulfate sulfohydrolase | Estrone 3-sulfate + H2O => Estrone + Sulfate + H+ | cytosol | 3.1.6.1, 3.1.6.2 | vir:X953_15095 | -
rxn03304_c: Cortol:NAD+ oxidoreductase | Cortol + NAD <=> Urocortisol + NADH + H+ | cytosol | 1.1.1.53 | psyh:D0S48_12500 or smaz:LH19_03100 | -
rxn03301_c: Cortolone:NAD+ oxidoreductase | Cortolone + NAD <=> Urocortisone + NADH + H+ | cytosol | 1.1.1.53 | psyh:D0S48_12500 or smaz:LH19_03100 | -
rxn03313_c: 3Alpha,20Alpha,21-Trihydroxy-5Beta-Pregnane-11-One:Nad+ Oxidoreductase | 3alpha,20alpha,21-Trihydroxy-5beta-pregnane-11-one + NAD <=> 5beta-Pregnane-3alpha,21-diol-11,20-dione + NADH + H+ | cytosol | 1.1.1.53 | psyh:D0S48_12500 or smaz:LH19_03100 | -
rxn03316_c: Pregnanediol:NAD+ oxidoreductase | Diol + NAD <=> 3alpha-Hydroxy-5beta-pregnane-20-one + NADH + H+ | cytosol | 1.1.1.53 | psyh:D0S48_12500 or smaz:LH19_03100 | -